Organism: Oryzomonas rubra. Proteins placed by automatic annotation (unreviewed entries).

Sub-pathway: (R)-pantoate from 3-methyl-2-oxobutanoate
Step 1 of 2: 3-methyl-2-oxobutanoate hydroxymethyltransferase (EC 2.1.2.11). Genes: panB (ET418_08240, A0A5A9XKX3)
  (6R)-5,10-methylene-5,6,7,8-tetrahydrofolate + 3-methyl-2-oxobutanoate + H2O = 2-dehydropantoate + (6S)-5,6,7,8-tetrahydrofolate [RHEA:11824]
Step 2 of 2: 2-dehydropantoate 2-reductase (EC 1.1.1.169). Genes: ET418_12035 (A0A5A9XDS8)
  (R)-pantoate + NADP(+) = 2-dehydropantoate + NADPH + H(+) [RHEA:16233]

Sub-pathway: beta-alanine from L-aspartate
Step 1 of 1: aspartate 1-decarboxylase (EC 4.1.1.11). Genes: panD (ET418_08230, A0A5A9XJA7)
  L-aspartate + H(+) = beta-alanine + CO2 [RHEA:19497]

Sub-pathway: (R)-pantothenate from (R)-pantoate and beta-alanine
Step 1 of 1: pantoate--beta-alanine ligase (AMP-forming) (EC 6.3.2.1). Genes: panC (ET418_08235, A0A5A9XH93)
  (R)-pantoate + beta-alanine + ATP = (R)-pantothenate + AMP + diphosphate + H(+) [RHEA:10912]

Pathway: (R)-pantothenate biosynthesis (cofactor biosynthesis) in Oryzomonas rubra.
